Organism: Zea mays
Source: MapMan bin assignment (PLAZA 5.0)

Genes assigned to this bin (15):
LOC100280568, LOC100281968, LOC100282060, LOC100282518, LOC100285352, LOC100285480, LOC100381350, LOC103644252, LOC542430, LOC542445, LOC542584, Zm00001eb057310, Zm00001eb059710, Zm00001eb266570, Zm00001eb398870

MapMan bin: Cytoskeleton organisation > microfilament network > actin polymerisation > actin-depolymerizing factor (ADF)
Identifier: 20.2.2.8
Parent bin: Cytoskeleton organisation > microfilament network > actin polymerisation
